nonaprenyl diphosphate biosynthesis I

Organism: Anacardium occidentale
Source: CashewCyc enzyme list, placed on PMN pathways by enzyme name (computationally predicted pathway/genome database)

Identifier: PWY-5805
Synonyms: solanesyl diphosphate biosynthesis; solanesyl pyrophosphate biosynthesis
Pathway class: All-trans Polyprenyl Diphosphate Biosynthesis
Part of: superpathway of plastoquinol biosynthesis
Linked pathways: all-trans-nonaprenyl diphosphate -> demethylmenaquinol-9 biosynthesis; all-trans-nonaprenyl diphosphate -> demethylmenaquinol-9 biosynthesis
Evidence in the reference record: experimental

Summary (from the reference record of this pathway):
Summary from MetaCyc: Isoprenoids are among the most diverse and widely distributed natural compounds. They include both essential products (sterols, quinones, prenylated proteins, chlorophylls) and secondary metabolites (plant terpenoids and hormones) [PMID 15024605]. In this pathway geranyl diphosphate and multiple units of isopentenyl diphosphate (IPP) undergo a series of polymerizations to form a polyisoprenoid chain of nine units, known as all-trans-nonaprenyl diphosphate or solanesyl diphosphate. The sequential addition of isoprenyl units to geranyl diphosphate is performed by polyprenyl diphosphate synthase enzymes such as the Rhodobacter capsulatus enzyme solanesyl diphosphate synthase. Isoprenoid units are added to a maximal length that is determined by the specific enzyme. Most organisms generate polyprenyl chains of predominantly one length. Once completed, the polyprenyl chain is incorporated into other molecules, such as quinones. On the other hand, the enzyme that attaches the polyprenyl chain to the quinone precursor molecule does not have a preference towards a particular length. Thus, the length of the polyprenyl chain in the mature quinone molecule is determined by the predominant polyprenyl diphosphate synthase enzyme of the organism. Quinones with nine isoprenyl units in the side chains are very common. They are the predominant form of plastoquinones, found in green plants and cyanobacteria, and are the major quinones in some large Gram-negative and Gram-positive genera, including the Pseudomonads and the Streptococci. For a review detailing the distribution of polyprenyl chain length in different bacteria, see [PMID 7022156]. Nine-isoprenyl quinones are also found in many animals, including the rat.

Reaction steps:
1. geranyl diphosphate + 7 3-methylbut-3-en-1-yl diphosphate => all-trans-nonaprenyl diphosphate + 7 diphosphate (EC 2.5.1.84; TRANS-OCTAPRENYLTRANSTRANSFERASE-RXN)
   enzyme: solanesyl diphosphate synthase, encoded by Anaoc.0001s2048

Genes (1): Anaoc.0001s2048
